Organism: Bullifex porci. Proteins placed by automatic annotation (unreviewed entries).

Sub-pathway: L-threonine from L-aspartate
Step 1 of 5: aspartate kinase (EC 2.7.2.4). Genes: FYJ80_06500 (A0A7X2PCK6)
  L-aspartate + ATP = 4-phospho-L-aspartate + ADP [RHEA:23776]
Step 1 of 5: aspartate kinase (EC 2.7.2.4); homoserine dehydrogenase (EC 1.1.1.3). Genes: thrA (FYJ80_07775, A0A7X2PD65)
  L-aspartate + ATP = 4-phospho-L-aspartate + ADP [RHEA:23776]
  L-homoserine + NAD(+) = L-aspartate 4-semialdehyde + NADH + H(+) [RHEA:15757]
  L-homoserine + NADP(+) = L-aspartate 4-semialdehyde + NADPH + H(+) [RHEA:15761]
Step 5 of 5: threonine synthase (EC 4.2.3.1). Genes: thrC (FYJ80_07770, A0A7X2PD40)
  O-phospho-L-homoserine + H2O = L-threonine + phosphate [RHEA:10840]

Pathway: L-threonine biosynthesis (amino-acid biosynthesis) in Bullifex porci.
